EMBL GEMs Alkalimonas amylolytica CGMCC 1 3430: Inorganic Ion Transport and Metabolism
Organism: Alkalimonas amylolytica CGMCC 1 3430
33 reactions and 30 genes.
The model file names no subsystems; reactions are grouped by the subsystem or pathway that their identifiers have in BiGG, VMH, KEGG or MetaCyc, so a group may be only a fragment of its pathway.

1. Calcium / sodium antiporter (1:1)
   Calcium [cytosol] + Sodium [periplasm] <=> Sodium [cytosol] + Calcium [periplasm]
   Genes: WP_091339599.1

2. Chloride transport out via proton antiport (2:1) (periplasm)
   H+ [cytosol] + 2 Chloride [periplasm] => 2 Chloride [cytosol] + H+ [periplasm]
   Genes: WP_091338113.1

3. Copper transport in via permease (no H+)
   Cu2+ [periplasm] => Cu2+ [cytosol]
   Genes: WP_091343692.1

4. FMNH2-dependent monooxygenase (methanesulfonate), EC 1.14.14.5
   Reduced FMN + Methanesulfonate + O2 => Formaldehyde + FMN + H+ + H2O + Sulfite  (cytosol)

5. Iron (II) transport in via proton symport (periplasm)
   Fe2+ [periplasm] + H+ [periplasm] => Fe2+ [cytosol] + H+ [cytosol]
   Genes: WP_091341594.1

6. Iron (+2) transport in via permease (no H+)
   Fe2+ [periplasm] => Fe2+ [cytosol]
   Genes: WP_091343692.1

7. Iron (III) transport via ABC system (periplasm to cytoplasm), EC 3.6.3.30
   ATP [cytosol] + H2O [cytosol] + Fe3+ [periplasm] => ADP [cytosol] + Fe3+ [cytosol] + H+ [cytosol] + Phosphate [cytosol]
   Genes: WP_091339180.1 and WP_091339182.1 and WP_091343082.1

8. Fe-enterobactin transport via ABC system (periplasm), EC 3.6.3.34
   ATP [cytosol] + H2O [cytosol] + Fe-enterobactin [periplasm] => ADP [cytosol] + Fe-enterobactin [cytosol] + H+ [cytosol] + Phosphate [cytosol]

9. Fe-enterobactin reduction (Fe(III)-unloading)
   2 Fe-enterobactin + Reduced riboflavin => 2 Enterochelin + 2 Fe2+ + 2 H+ + Riboflavin  (cytosol)

10. Enterochelin transport (secretion periplasm)
   Enterochelin [periplasm] + H+ [periplasm] => H+ [cytosol] + Enterochelin [extracellular space]
   Genes: WP_091338416.1

11. Magnesium (Mg+2) ABC transporter (ubtake, periplasm), EC 3.6.3.2
   ATP [cytosol] + H2O [cytosol] + Magnesium [periplasm] => ADP [cytosol] + H+ [cytosol] + Magnesium [cytosol] + Phosphate [cytosol]
   Genes: WP_091341645.1 or WP_091343554.1

12. Molybdate transport via ABC system (periplasm), EC 3.6.3.29
   ATP [cytosol] + H2O [cytosol] + Molybdate [periplasm] => ADP [cytosol] + H+ [cytosol] + Molybdate [cytosol] + Phosphate [cytosol]
   Genes: (WP_091339597.1 and WP_091342359.1 and WP_091342361.1) or (WP_091339597.1 and WP_091342358.1 and WP_091342359.1 and WP_091342361.1) or (WP_091339597.1 and WP_091342359.1 and WP_091342361.1 and WP_091342369.1) or (WP_091342036.1 and WP_091342358.1 and WP_091342359.1 and WP_091342361.1) or (WP_091342366.1 and WP_091342367.1 and WP_091342369.1 and WP_091342589.1)

13. Sodium transport out via proton antiport (cytoplasm to periplasm)
   Sodium [cytosol] + H+ [periplasm] => H+ [cytosol] + Sodium [periplasm]
   Genes: WP_091345021.1

14. Ammonia reversible transport (periplasm)
   Ammonium [periplasm] <=> Ammonium [cytosol]
   Genes: none (spontaneous)

15. Nickle (Ni+2) transport out via proton antiport (periplasm)
   Nickel [cytosol] + H+ [periplasm] => H+ [cytosol] + Nickel [periplasm]
   Genes: WP_091345502.1

16. Phosphate transport via ABC system (uptake, periplasm), EC 3.6.3.27
   ATP [cytosol] + H2O [cytosol] + Phosphate [periplasm] => ADP [cytosol] + H+ [cytosol] + 2 Phosphate [cytosol]
   Genes: WP_091343447.1 and WP_091343449.1 and WP_091343451.1 and WP_091343750.1

17. Salmochelin S4 Fe III transport via ABC system periplasm
   ATP [cytosol] + H2O [cytosol] + Salmochelin-S4-Fe-III [periplasm] => ADP [cytosol] + H+ [cytosol] + Phosphate [cytosol] + Salmochelin-S4-Fe-III [cytosol]

18. Salmochelin S4 Fe III reduction Fe III unloading
   Reduced riboflavin + 2 Salmochelin-S4-Fe-III => 2 Fe2+ + 2 H+ + Riboflavin + 2 Salmochelin-S4  (cytosol)

19. Salmochelin S4 transport secretion periplasm
   H+ [periplasm] + Salmochelin-S4 [periplasm] => H+ [cytosol] + Salmochelin-S4 [extracellular space]

20. Sulfate transport via ABC system (periplasm), EC 3.6.3.25
   ATP [cytosol] + H2O [cytosol] + Sulfate [periplasm] => ADP [cytosol] + H+ [cytosol] + Phosphate [cytosol] + Sulfate [cytosol]
   Genes: (WP_091339597.1 and WP_091342359.1 and WP_091342361.1) or (WP_091339597.1 and WP_091342358.1 and WP_091342359.1 and WP_091342361.1) or (WP_091339597.1 and WP_091342359.1 and WP_091342361.1 and WP_091342369.1) or (WP_091342036.1 and WP_091342358.1 and WP_091342359.1 and WP_091342361.1) or (WP_091342366.1 and WP_091342367.1 and WP_091342369.1 and WP_091342589.1)

21. Thiosulfate transport via ABC system (periplasm), EC 3.6.3.25
   ATP [cytosol] + H2O [cytosol] + Thiosulfate [periplasm] => ADP [cytosol] + H+ [cytosol] + Phosphate [cytosol] + Thiosulfate [cytosol]
   Genes: (WP_091339597.1 and WP_091342359.1 and WP_091342361.1) or (WP_091339597.1 and WP_091342358.1 and WP_091342359.1 and WP_091342361.1) or (WP_091339597.1 and WP_091342359.1 and WP_091342361.1 and WP_091342369.1) or (WP_091342036.1 and WP_091342358.1 and WP_091342359.1 and WP_091342361.1) or (WP_091342366.1 and WP_091342367.1 and WP_091342369.1 and WP_091342589.1)

22. Cadmium (Cd+2) transport out via proton antiport (periplasm)
   Cadmium [cytosol] + H+ [periplasm] => H+ [cytosol] + Cadmium [periplasm]
   Genes: WP_091345502.1

23. Cadmium (+2) transport in via permease (no H+)
   Cadmium [periplasm] => Cadmium [cytosol]
   Genes: WP_091343692.1

24. Cobalt (Co+2) transport out via proton antiport (periplasm)
   Co2+ [cytosol] + H+ [periplasm] => H+ [cytosol] + Co2+ [periplasm]
   Genes: WP_091345502.1

25. Cobalt transport in via permease (no H+)
   Co2+ [periplasm] => Co2+ [cytosol]
   Genes: WP_091343692.1

26. Potassium transport in via proton symport (periplasm)
   H+ [periplasm] + Potassium [periplasm] => H+ [cytosol] + Potassium [cytosol]
   Genes: WP_091342665.1 or (WP_091342665.1 and WP_091342667.1) or (WP_091342665.1 and WP_091344519.1) or (WP_091342665.1 and WP_091342667.1 and WP_091344519.1)

27. Potassium transport out via proton antiport (periplasm)
   Potassium [cytosol] + H+ [periplasm] => H+ [cytosol] + Potassium [periplasm]
   Genes: WP_091341994.1

28. Manganese (Mn+2) transport out via proton antiport (periplasm)
   Mn2+ [cytosol] + H+ [periplasm] => H+ [cytosol] + Mn2+ [periplasm]
   Genes: WP_091345502.1

29. Manganese transport in via permease (no H+)
   Mn2+ [periplasm] => Mn2+ [cytosol]
   Genes: WP_091343692.1

30. Nitrite transport in via proton symport, reversible (periplasm)
   H+ [periplasm] + Nitrite [periplasm] <=> H+ [cytosol] + Nitrite [cytosol]
   Genes: WP_091340276.1

31. Nitrate transport in via nitrite antiport (periplasm)
   Nitrite [cytosol] + Nitrate [periplasm] => Nitrate [cytosol] + Nitrite [periplasm]
   Genes: WP_091340276.1

32. Zinc (Zn+2) transport out via proton antiport (periplasm)
   Zinc [cytosol] + H+ [periplasm] => H+ [cytosol] + Zinc [periplasm]
   Genes: WP_091345502.1

33. Zinc transport in via permease (no H+)
   Zinc [periplasm] => Zinc [cytosol]
   Genes: WP_091343692.1